Pentose and glucuronate interconversions in Methylobacterium radiotolerans JCM 2831
Subsystem of AGORA2 Methylobacterium radiotolerans JCM 2831, a genome-scale metabolic model of Methylobacterium radiotolerans JCM 2831, version 2.01. It holds 14 reactions and 16 genes.
Reactions are grouped by the subsystem they have in other AGORA2 strains.

1. 2,5-dioxopentanoate:NADP+ 5-oxidoreductase, EC 1.2.1.3, 1.2.1.26
   2,5-Dioxopentanoate + H2O + NADP+ ⇌ 2-Oxoglutarate + 2 H+ + NADPH  (cytoplasm)
   Genes: g.1428.peg.5549

2. arabinose-5-phosphate isomerase, EC 5.3.1.13
   D-ribulose 5-phosphate(2-) ⇌ D-Arabinose 5-phosphate  (cytoplasm)
   Genes: g.1428.peg.3425

3. ATP:D-arabinose 5-phosphotransferase
   D-Arabinose + ATP ⇌ ADP + D-Arabinose 5-phosphate + H+  (cytoplasm)
   Genes: g.1428.peg.6178

4. L-arabinitol:NADP oxidoreductase, EC 1.1.1.21
   L-arabinitol + NADP+ ⇌ L-arabinose + H+ + NADPH  (cytoplasm)
   Genes: g.1428.peg.5772

5. L-arabinose isomerase, EC 5.3.1.4
   L-arabinose ⇌ L-Ribulose  (cytoplasm)
   Genes: g.1428.peg.4844

6. D ribose aldose ketose isomerase
   D-ribose ⇌ D-ribulose  (cytoplasm)
   Genes: g.1428.peg.1065

7. ATP:D-ribulose-5-phosphate 1-phosphotransferase, EC 2.7.1.19
   ATP + D-ribulose 5-phosphate(2-) ⇌ ADP + H+ + D-Ribulose 1,5-bisphosphate  (cytoplasm)
   Genes: g.1428.peg.2532

8. L-ribulose-5-phosphate 3-epimerase
   L-Ribulose 5-phosphate ⇌ L-Xylulose 5-phosphate  (cytoplasm)
   Genes: 426355.14.3637_38.peg

9. L-ribulose-phosphate 4-epimerase, EC 5.1.3.4
   L-Ribulose 5-phosphate ⇌ D-xylulose 5-phosphate(2-)  (cytoplasm)

10. Rhamnulose-1-phosphate aldolase (xylulose-1-phosphate), EC 4.1.2.19
   L-Xylulose 1-phosphate → Dihydroxyacetone phosphate + glycolaldehyde  (cytoplasm)
   Genes: g.1428.peg.1169 or g.1428.peg.3232

11. UDPglucoseNAD+ oxidoreductase, EC 1.1.1.22
   H2O + 2 NAD+ + UDPglucose ⇌ 3 H+ + 2 NADH + UDP-D-glucuronate  (cytoplasm)
   Genes: g.1428.peg.619 or g.1428.peg.6154 or g.1428.peg.4410

12. D-xylose:NAD+ 1-oxidoreductase, EC 1.1.1.175, 1.1.1.121
   NAD+ + aldehydo-D-xylose ⇌ H+ + NADH + D-Xylonolactone  (cytoplasm)
   Genes: g.1428.peg.4560 or g.1428.peg.4560

13. xylose isomerase, EC 5.3.1.5
   aldehydo-D-xylose ⇌ D-xylulose  (cytoplasm)
   Genes: g.1428.peg.1927

14. D-Xylonate hydro-lyase, EC 4.2.1.82
   D-Xylonate → 2-Dehydro-3-deoxy-D-xylonate + H2O  (cytoplasm)
   Genes: g.1428.peg.2069 or g.1428.peg.2069